Pathway: Exopolysaccharide biosynthesis - Blautia sp. SC05B48
KEGG pathway blab00543
Organism: Blautia sp. SC05B48 (Prokaryotes > Bacteria > Clostridia > Blautia)
Genes are placed on KEGG's reference pathway by orthology. The organism may not use every step.
Class: Metabolism > Glycan biosynthesis and metabolism

[Genes]
* EYS05_11985: serine acetyltransferase [K00640; EC 2.3.1.30]
